# Homologous recombination - Chryseobacterium rhizoplanae
KEGG pathway crhi03440
Organism: Chryseobacterium rhizoplanae (Prokaryotes > Bacteria > Bacteroidota > Chryseobacterium)
Projected from a reference pathway through KEGG orthologs, so not all of it need apply to this organism.
Class: Genetic Information Processing > Replication and repair

[Genes]
- recJ (KB553_18335): single-stranded-DNA-specific exonuclease RecJ [K07462; EC 3.1.-.-]
- ssb (KB553_04930): single-stranded DNA-binding protein [K03111]
- KB553_06290: DNA replication/repair protein RecF [K03629]
- recO (KB553_20150): DNA repair protein RecO [K03584]
- recR (KB553_20745): recombination mediator RecR [K06187]
- recA (KB553_11800): recombinase RecA [K03553]
- polA (KB553_21130): DNA polymerase I [K02335; EC 2.7.7.7]
- ruvA (KB553_19230): Holliday junction branch migration protein RuvA [K03550]
- ruvB (KB553_12710): Holliday junction branch migration DNA helicase RuvB [K03551; EC 5.6.2.4]
- ruvC (KB553_13275): crossover junction endodeoxyribonuclease RuvC [K01159; EC 3.1.21.10]
- recG (KB553_20190): ATP-dependent DNA helicase RecG [K03655; EC 5.6.2.4]
- dnaE (KB553_22685): DNA polymerase III subunit alpha [K02337; EC 2.7.7.7]
- dnaN (KB553_06065): DNA polymerase III subunit beta [K02338; EC 2.7.7.7]
- dnaX (KB553_01910): DNA polymerase III subunit gamma/tau [K02343; EC 2.7.7.7]
- holA (KB553_00620): DNA polymerase III subunit delta [K02340; EC 2.7.7.7]
- KB553_07795: DNA polymerase III subunit delta' [K02341; EC 2.7.7.7]
- KB553_04780: 3'-5' exonuclease [K02342; EC 2.7.7.7]
- KB553_10880: 3'-5' exonuclease [K02342; EC 2.7.7.7]
- KB553_14435: 3'-5' exonuclease [K02342; EC 2.7.7.7]
- priA (KB553_22990): primosomal protein N' [K04066; EC 5.6.2.4]
